A KEGG organism pathway
Organism: Persephonella marina (Prokaryotes > Bacteria > Aquificota > Persephonella)
The steps and any description are KEGG's general ones. This genome's genes are matched to them by orthology.

## Genes
- hfq_1 (PERMA_0539): RNA chaperone Hfq [K03666]
- hfq_2 (PERMA_1428): RNA chaperone Hfq [K03666]
- trpE (PERMA_0276): anthranilate synthase component I [K01657; EC 4.1.3.27]
- PERMA_1560: para-aminobenzoate synthase glutamine amidotransferase component II (ADC synthase) [K01658; EC 4.1.3.27]
- PERMA_1167: long-chain-fatty-acid CoA ligase [K01897; EC 6.2.1.3]
- PERMA_1924: 2-succinylbenzoate--CoA ligase (OSB-CoA synthetase) (o-succinylbenzoyl-CoA synthetase) [K01897; EC 6.2.1.3]
- PERMA_1683: transcriptional regulator, Crp/Fnr family [K10914]
- ribD (PERMA_1907): riboflavin biosynthesis protein RibD [K11752; EC 3.5.4.26, 1.1.1.193]
- PERMA_1125: transporter [K02035]
- PERMA_1039: oligopeptide transport system permease protein AppB [K02033]
- PERMA_1038: oligopeptide transport system permease protein AppC [K02034]
- PERMA_1100: glutathione import ATP-binding protein GsiA [K02031]
- PERMA_1602: oligopeptide transport ATP-binding protein AppF [K02032]
- PERMA_0196: inner membrane protein OxaA [K03217]
- secE (PERMA_1183): preprotein translocase, SecE subunit [K03073]
- PERMA_1045: preprotein translocase SecG subunit [K03075]
- secY (PERMA_1216): preprotein translocase, SecY subunit [K03076]
- yajC (PERMA_0065): preprotein translocase, YajC subunit [K03210]
- secA (PERMA_1521): preprotein translocase, SecA subunit [K03070; EC 7.4.2.8]
- ftsY (PERMA_0103): signal recognition particle-docking protein FtsY [K03110]
- ffh (PERMA_1433): signal recognition particle protein [K03106; EC 3.6.5.4]

## Compounds on the reference map, across all species
Oxygen; Orthophosphate; Sulfate; Succinate semialdehyde; 4-Aminobutanoate; L-Noradrenaline; L-Adrenaline; L-Fucose; N-Butyryl-L-homoserine lactone; N-(3-Oxooctanoyl)homoserine lactone; N-Heptanoylhomoserine lactone; N-(3-Hydroxy-7-cis-tetradecenoyl)homoserine lactone; 2-Heptyl-3-hydroxy-quinolone; AI-2; 3',5'-Cyclic diGMP; CAI-1; N-Acyl-L-homoserine lactone; cis-11-Methyl-2-dodecenoic acid; 2-Heptyl-4(1H)-quinolone; N-(4-Coumaroyl)-L-homoserine lactone; (4S)-4-Hydroxy-5-phosphooxypentane-2,3-dione; N-(3-Hydroxybutanoyl)-L-homoserine lactone; N-Hexanoyl-L-homoserine lactone; N-(3-Oxohexanoyl)-L-homoserine lactone; N-Octanoyl-L-homoserine lactone; N-3-Hydroxyoctanoyl-L-homoserine lactone; N-3-Oxo-dodecanoyl-L-homoserine lactone; cis-2-Dodecenoic acid; AIP-1; CSP; CSP; Blp; SHP2; SHP3; cCF10; iCF10; cAD1; iAD1; ComX pheromone; PhrA pentapeptide; PhrC pentapeptide; PhrE pentapeptide; PhrF pentapeptide; PhrG pentapeptide; PhrH pentapeptide; PhrK pentapeptide; NprX peptide; PapR peptide; AIP-2; AIP-3; AIP-4; AgrD peptide; AgrD1 peptide; GBAP; R-THMF

The pathway described above: Quorum sensing - Persephonella marina
KEGG pathway pmx02024
Class: Cellular Processes > Cellular community - prokaryotes

Quorum sensing (QS) is a regulatory system that allows bacteria to share information about cell density and adjust gene expression accordingly. All QS bacteria produce and release chemical signal molecules called autoinducers (AIs) that increase in concentration as a function of cell density. The most commonly studied AIs belong to one of the following three categories: acylated homoserine lactones, also referred to as AI-1, used by Gram-negative bacteria; peptide signals, used by Gram-positive bacteria; and AI-2, used by both Gram-negative and Gram-positive bacteria. QS can be divided into at least 4 steps: production of AIs by the bacterial cell; release of AIs, either actively or passively, into the surrounding environment; recognition of AIs by specific receptors; and leading to changes in gene regulation once they exceed a threshold concentration. The processes controlled by QS include virulence, competence, conjugation, antibiotic production, motility, sporulation, and biofilm formation.

## Related pathways
- Flagellar assembly
